# O-Antigen nucleotide sugar biosynthesis - Microbacterium oleivorans
KEGG pathway moo00541
Organism: Microbacterium oleivorans (Prokaryotes > Bacteria > Actinomycetota > Microbacterium)
Derived from the reference map by orthology, which does not show that the pathway is active here.
Class: Metabolism > Glycan biosynthesis and metabolism

[dTDP-L-Rha biosynthesis, Glc-1P => dTDP-L-Rha (module M00793, complete in this genome)]
1) D-Glucose 1-phosphate => dTDP-glucose. dTTP + D-Glucose 1-phosphate <=> Diphosphate + dTDP-glucose (R02328, EC 2.7.7.24). Catalysed by glucose-1-phosphate thymidylyltransferase: rmlA (BWL13_02445).
2) dTDP-glucose => dTDP-4-oxo-6-deoxy-D-glucose. dTDP-glucose <=> dTDP-4-oxo-6-deoxy-D-glucose + H2O (R06513, EC 4.2.1.46). Catalysed by dTDP-glucose 4,6-dehydratase: rmlB (BWL13_02444).
3) dTDP-4-oxo-6-deoxy-D-glucose <=> dTDP-4-dehydro-beta-L-rhamnose (R06514, EC 5.1.3.13). Catalysed by dTDP-4-dehydrorhamnose 3,5-epimerase/reductase: rfbC (BWL13_02443).
4) dTDP-4-dehydro-beta-L-rhamnose => dTDP-L-rhamnose. dTDP-L-rhamnose + NADP+ <=> dTDP-4-dehydro-beta-L-rhamnose + NADPH + H+ (R02777, EC 1.1.1.133). Catalysed by dTDP-4-dehydrorhamnose 3,5-epimerase/reductase: rfbC.

[Further reactions]
* UDP-glucose => UDP-glucuronate. UDP-glucose + H2O + 2 NAD+ <=> UDP-glucuronate + 2 NADH + 2 H+ (R00286, EC 1.1.1.22). Catalysed by UDPglucose 6-dehydrogenase: rkpK (BWL13_02419).
* N-Acetyl-D-mannosamine 6-phosphate <=> N-Acetylneuraminate 9-phosphate. N-Acetylneuraminate 9-phosphate + Orthophosphate <=> N-Acetyl-D-mannosamine 6-phosphate + Phosphoenolpyruvate + H2O (R04435, EC 2.5.1.56). Catalysed by N-acetylneuraminate synthase: legI (BWL13_02917).
* N-Acetyl-D-mannosamine => N-Acetylneuraminate. N-Acetylneuraminate + Orthophosphate <=> N-Acetyl-D-mannosamine + Phosphoenolpyruvate + H2O (R01804, EC 2.5.1.56). Catalysed by N-acetylneuraminate synthase: legI.
* D-Mannose 1-phosphate <=> GDP-mannose. GTP + D-Mannose 1-phosphate <=> Diphosphate + GDP-mannose (R00885, EC 2.7.7.13). Catalysed by mannose-1-phosphate guanylyltransferase: rfbM (BWL13_02241).
* D-Glucose 1-phosphate <=> UDP-glucose. UTP + D-Glucose 1-phosphate <=> Diphosphate + UDP-glucose (R00289, EC 2.7.7.9). Catalysed by UTP--glucose-1-phosphate uridylyltransferase: gtaB (BWL13_01938).
* N-Acetyl-alpha-D-glucosamine 1-phosphate => UDP-N-acetyl-alpha-D-glucosamine. UTP + N-Acetyl-alpha-D-glucosamine 1-phosphate <=> Diphosphate + UDP-N-acetyl-alpha-D-glucosamine (R00416, EC 2.7.7.23). Catalysed by bifunctional UDP-N-acetylglucosamine pyrophosphorylase / glucosamine-1-phosphate N-acetyltransferase: glmU_2 (BWL13_01807).

[Other genes on the map]
* galE_2 (BWL13_00412): UDP-glucose 4-epimerase [K01784; EC 5.1.3.2]
* manA (BWL13_02193): Mannose-6-phosphate isomerase [K01809; EC 5.3.1.8]
* BWL13_02223: putative phosphomannomutase [K01840; EC 5.4.2.8]

[Modules complete in this genome]
* dTDP-L-Rha biosynthesis, Glc-1P => dTDP-L-Rha (M00793)
